Pentose phosphate pathway in Brasilonema sennae CENA114

Genome GCF_006968745.1 (Cyanobacteriota); 6 of 8 orthologous groups present.

- Zwf, Glucose-6-phosphate dehydrogenase (COG0364; EC 1.1.1.49): DP114_RS01575 (WP_171975272.1, 511 aa), DP114_RS08525 (WP_169267832.1, 509 aa)
- Pgl, 6-phosphogluconolactonase (COG0363; EC 3.1.1.31): DP114_RS01555 (WP_171975269.1, 255 aa), DP114_RS18840 (WP_171976833.1, 256 aa), DP114_RS28945 (WP_169265662.1, 243 aa)
- Rpe, Ribulose-5-phosphate 3-epimerase (COG0036; EC 5.1.3.1): DP114_RS01545 (WP_171975267.1, 231 aa), DP114_RS07160 (WP_171975780.1, 235 aa)
- RpiA, Ribose 5-phosphate isomerase A (COG0120; EC 5.3.1.6): DP114_RS22960 (WP_171977216.1, 236 aa)
- TktA, Transketolase (COG0021; EC 2.2.1.1): DP114_RS01590 (WP_171975275.1, 691 aa), DP114_RS07735 (WP_171975820.1, 637 aa), DP114_RS26550 (WP_171977545.1, 670 aa)
- TalB, Transaldolase (COG0176; EC 2.2.1.2): DP114_RS01585 (WP_171975274.1, 959 aa), DP114_RS08530 (WP_171975889.1, 381 aa), DP114_RS13490 (WP_171976327.1, 382 aa), DP114_RS29635 (WP_171977823.1, 212 aa)
Not found in this genome: Gnd (COG0362), RpiB (COG0698)
